Organism: Mus musculus (translated from human by orthology)

Regulation collected from pathway and interaction resources:
1. Atm (Serine-protein kinase ATM) acts on [this gene product] [SPIKE; PMID 17525332]
2. Trim24 (Transcription intermediary factor 1-alpha) acts on [this gene product] [HPRD, PhosphoPoint; PMID 9632676]
3. Ar (Androgen receptor) regulates transcription of [this gene product] [HTRIdb; PMID 20610535]
4. E2f4 (Transcription factor E2F4) regulates transcription of [this gene product] [HTRIdb; PMID 17531812]
5. Satb1 induces transcription of [this gene product] [SIGNOR; PMID 17343824]
6. Binding partners, no direction known: Appbp2 [HuRI, IntAct; PMID 25416956, 32296183]; Taf10 [HINT, HPRD, Wang; PMID 23292512, 33795473, 33958484, 36201575, 38127763, 14580349]; Taf12 [DIP, HINT, HPRD, Wang; PMID 7729427, 30442764, 33795473, 33958484, 33961781, 36201575, 38127763, 14580349]; Taf13 [BioGRID, DIP, HINT, HPRD, Lit-BM-17, SPIKE, Wang; PMID 9695952, 7729427, 29111974, 30442764, 33795473, 33958484, 36201575, 38127763, 17145710]; Taf4 [HINT, HPRD, Wang; PMID 30442764, 33795473, 33958484, 36201575, 38127763, 14580349]; Taf5 [HPRD, Wang; PMID 14580349, 9045704]; Taf6 [HINT, HPRD, Wang; PMID 33795473, 33958484, 36201575, 38127763, 14580349]; Taf9 [HINT, HPRD, Wang; PMID 33795473, 33958484, 36201575, 38127763, 14580349]; Tbp [BioGRID, DIP, HINT, HPRD, Wang; PMID 10591645, 8670810, 7729427, 19240132, 29111974, 30442764, 33795473, 9603525]

Target: Taf11
Identifier: Q99JX1
Protein name: Transcription initiation factor TFIID subunit 11